# Cell wall organisation > lignin > monolignol conjugation and polymerization > lignin peroxidase

Organism: Helianthus annuus
Source: MapMan bin assignment (PLAZA 5.0)

Genes assigned to this bin (6):
HanXRQChr05g0151231, HanXRQChr09g0261221, HanXRQChr11g0325571, HanXRQChr13g0393831, HanXRQChr16g0501451, HanXRQChr16g0530751

Identifier: 21.6.2.3
Parent bin: Cell wall organisation > lignin > monolignol conjugation and polymerization
